AGORA2 Anaerotruncus colihominis ERR171260: Peptide metabolism
Organism: Anaerotruncus colihominis ERR171260
18 reactions and 3 genes.

- L-alanyl-L-aspartate + Water <=> L-alanine + L-aspartate in the cytosol. Hydrolysis of L-alanyl-L-aspartate (EC 3.4.11.23), encoded by ERR171260.contigs.RAST.CDS.1496 or (ERR171260.contigs.RAST.CDS.2684 or ERR171260.contigs.RAST.CDS.2648).
- L-alanyl-L-glutamine + Water <=> L-alanine + L-glutamine in the cytosol. Hydrolysis of L-alanyl-L-glutamine (EC 3.4.11.23), encoded by ERR171260.contigs.RAST.CDS.1496 or (ERR171260.contigs.RAST.CDS.2684 or ERR171260.contigs.RAST.CDS.2648).
- L-alanyl-L-glutamate + Water <=> L-alanine + L-glutamate in the cytosol. Hydrolysis of L-alanyl-L-glutamate (EC 3.4.11.23), encoded by ERR171260.contigs.RAST.CDS.1496 or (ERR171260.contigs.RAST.CDS.2648 or ERR171260.contigs.RAST.CDS.2684).
- L-alanylglycine + Water <=> L-alanine + Glycine in the cytosol. Hydrolysis of L-alanylglycine (EC 3.4.11.23), encoded by ERR171260.contigs.RAST.CDS.1496 or (ERR171260.contigs.RAST.CDS.2684 or ERR171260.contigs.RAST.CDS.2648).
- L-alanyl-L-histidine + Water <=> L-alanine + L-histidine in the cytosol. Hydrolysis of L-alanyl-L-histidine (EC 3.4.11.23), encoded by ERR171260.contigs.RAST.CDS.1496 or (ERR171260.contigs.RAST.CDS.2684 or ERR171260.contigs.RAST.CDS.2648).
- L-alanyl-L-leucine + Water <=> L-alanine + L-leucine in the cytosol. Hydrolysis of L-alanyl-L-leucine (EC 3.4.11.23), encoded by ERR171260.contigs.RAST.CDS.1496 or (ERR171260.contigs.RAST.CDS.2684 or ERR171260.contigs.RAST.CDS.2648).
- L-alanyl-L-threonine + Water <=> L-alanine + L-threonine in the cytosol. Hydrolysis of L-alanyl-L-threonine (EC 3.4.11.23), encoded by ERR171260.contigs.RAST.CDS.1496 or (ERR171260.contigs.RAST.CDS.2648 or ERR171260.contigs.RAST.CDS.2684).
- Water + L-methionyl-L-alanine <=> L-alanine + L-methionine in the cytosol. Hydrolysis of L-methionyl-L-alanine (EC 3.4.11.23), encoded by ERR171260.contigs.RAST.CDS.1496 or (ERR171260.contigs.RAST.CDS.2684 or ERR171260.contigs.RAST.CDS.2648).
- Glycyl-L-methionine + Water <=> Glycine + L-methionine in the cytosol. Hydrolysis of Glycyl-L-methionine (EC 3.4.11.23), encoded by ERR171260.contigs.RAST.CDS.1496 or (ERR171260.contigs.RAST.CDS.2684 or ERR171260.contigs.RAST.CDS.2648).
- Glycyl-L-asparagine + Water <=> L-asparagine + Glycine in the cytosol. Hydrolysis of Glycyl-L-asparagine (EC 3.4.11.23), encoded by ERR171260.contigs.RAST.CDS.1496 or (ERR171260.contigs.RAST.CDS.2684 or ERR171260.contigs.RAST.CDS.2648).
- Glycyl-L-aspartate + Water <=> L-aspartate + Glycine in the cytosol. Hydrolysis of Glycyl-L-aspartate (EC 3.4.11.23), encoded by ERR171260.contigs.RAST.CDS.1496 or (ERR171260.contigs.RAST.CDS.2648 or ERR171260.contigs.RAST.CDS.2684).
- Glycyl-L-glutamine + Water <=> L-glutamine + Glycine in the cytosol. Hydrolysis of Glycyl-L-glutamine (EC 3.4.11.23), encoded by ERR171260.contigs.RAST.CDS.1496 or (ERR171260.contigs.RAST.CDS.2648 or ERR171260.contigs.RAST.CDS.2684).
- Glycyl-L-glutamate + Water <=> L-glutamate + Glycine in the cytosol. Hydrolysis of Glycyl-L-glutamate (EC 3.4.11.23), encoded by ERR171260.contigs.RAST.CDS.1496 or (ERR171260.contigs.RAST.CDS.2648 or ERR171260.contigs.RAST.CDS.2684).
- Glycylleucine + Water <=> Glycine + L-leucine in the cytosol. Hydrolysis of Glycylleucine (EC 3.4.11.2), encoded by ERR171260.contigs.RAST.CDS.1496 or (ERR171260.contigs.RAST.CDS.2648 or ERR171260.contigs.RAST.CDS.2684).
- Glycylphenylalanine + Water <=> Glycine + L-phenylalanine in the cytosol. Hydrolysis of Glycylphenylalanine (EC 3.4.11.2), encoded by ERR171260.contigs.RAST.CDS.1496 or (ERR171260.contigs.RAST.CDS.2648 or ERR171260.contigs.RAST.CDS.2684).
- Glycylproline + Water <=> Glycine + L-proline in the cytosol. Hydrolysis of Prolylglycine (EC 3.4.13.18), encoded by ERR171260.contigs.RAST.CDS.1496 or (ERR171260.contigs.RAST.CDS.2648 or ERR171260.contigs.RAST.CDS.2684).
- Glycyl-L-tyrosine + Water <=> Glycine + L-tyrosine in the cytosol. Hydrolysis of Glycyl-L-tyrosine (EC 3.4.11.23), encoded by ERR171260.contigs.RAST.CDS.1496 or (ERR171260.contigs.RAST.CDS.2648 or ERR171260.contigs.RAST.CDS.2684).
- Gly-Cys + Water => L-cysteine + Glycine in the cytosol. Gly-Cys aminopeptidase, encoded by ERR171260.contigs.RAST.CDS.1496 or (ERR171260.contigs.RAST.CDS.2684 or ERR171260.contigs.RAST.CDS.2648).

Genes: ERR171260.contigs.RAST.CDS.1496, ERR171260.contigs.RAST.CDS.2684, ERR171260.contigs.RAST.CDS.2648